Organism: Palleronia aestuarii. Proteins placed by automatic annotation (unreviewed entries).

Sub-pathway: UDP-alpha-D-glucuronate from UDP-alpha-D-glucose
Step 1 of 1: UDP-glucose 6-dehydrogenase (EC 1.1.1.22). Genes: LX81_03266 (A0A2W7N0K9)
  UDP-alpha-D-glucose + 2 NAD(+) + H2O = UDP-alpha-D-glucuronate + 2 NADH + 3 H(+) [RHEA:23596]

Pathway: UDP-alpha-D-glucuronate biosynthesis (nucleotide-sugar biosynthesis) in Palleronia aestuarii.
